# Glycosphingolipid biosynthesis - ganglio series - Bombus pyrosoma
KEGG pathway bpyo00604
Organism: Bombus pyrosoma (Eukaryotes > Animals > Insects > Hymenoptera)
Projected from a reference pathway through KEGG orthologs, so not all of it need apply to this organism.
Class: Metabolism > Glycan biosynthesis and metabolism

## Reactions
  GM1 => GM2. GM1 + H2O <=> GM2 + D-Galactose (R06010, EC 3.2.1.23). Catalysed by beta-galactosidase: 122573785.
  GM2 => GM3. GM2 + H2O <=> GM3 + N-Acetyl-D-galactosamine (R06004, EC 3.2.1.52). Catalysed by hexosaminidase: Hexo1 (122570474), 122570908.

## Other genes on the map
  122574279: acetyl-coenzyme [K03372; EC 2.3.1.-]
